(R)-pantothenate biosynthesis in Amycolatopsis camponoti

Class: Cofactor biosynthesis. Proteins placed by automatic annotation (unreviewed entries).

Sub-pathway: (R)-pantoate from 3-methyl-2-oxobutanoate
Step 1 of 2: 3-methyl-2-oxobutanoate hydroxymethyltransferase (EC 2.1.2.11). Genes: panB (AA23TX_10076, A0A6I8M442)
  (6R)-5,10-methylene-5,6,7,8-tetrahydrofolate + 3-methyl-2-oxobutanoate + H2O = 2-dehydropantoate + (6S)-5,6,7,8-tetrahydrofolate [RHEA:11824]
Step 2 of 2: 2-dehydropantoate 2-reductase (EC 1.1.1.169). Genes: AA23TX_09779 (A0A6I8M7U6)
  (R)-pantoate + NADP(+) = 2-dehydropantoate + NADPH + H(+) [RHEA:16233]

Sub-pathway: beta-alanine from L-aspartate
Step 1 of 1: aspartate 1-decarboxylase (EC 4.1.1.11). Genes: panD (AA23TX_07753, A0A6I8LZC4), panD (AA23TX_09973, A0A6I8M5L0)
  L-aspartate + H(+) = beta-alanine + CO2 [RHEA:19497]

Sub-pathway: (R)-pantothenate from (R)-pantoate and beta-alanine
Step 1 of 1: pantoate--beta-alanine ligase (AMP-forming) (EC 6.3.2.1). Genes: panC (AA23TX_07754, A0A6I8M1U2)
  (R)-pantoate + beta-alanine + ATP = (R)-pantothenate + AMP + diphosphate + H(+) [RHEA:10912]
